# Vitamin B6 metabolism - Brucella canis ATCC 23365
KEGG pathway bcs00750
Organism: Brucella canis ATCC 23365 (Prokaryotes > Bacteria > Alphaproteobacteria > Brucella)
The steps and any description are KEGG's general ones. This genome's genes are matched to them by orthology.
Class: Metabolism > Metabolism of cofactors and vitamins

Pyridoxal phosphate biosynthesis, erythrose-4P => pyridoxal-P (module M00124, partly present):
1. D-Erythrose 4-phosphate <=> 4-Phospho-D-erythronate. Reaction R01825. No gene is listed for this step.
2. 4-Phospho-D-erythronate <=> 2-Oxo-3-hydroxy-4-phosphobutanoate. Reaction R04210. No gene is listed for this step.
3. 2-Oxo-3-hydroxy-4-phosphobutanoate <=> O-Phospho-4-hydroxy-L-threonine. O-Phospho-4-hydroxy-L-threonine + 2-Oxoglutarate <=> 2-Oxo-3-hydroxy-4-phosphobutanoate + L-Glutamate (R05085, EC 2.6.1.52). Catalysed by phosphoserine aminotransferase: BCAN_A1725.
4. O-Phospho-4-hydroxy-L-threonine => 2-Amino-3-oxo-4-phosphonooxybutyrate. O-Phospho-4-hydroxy-L-threonine + NAD+ <=> 2-Amino-3-oxo-4-phosphonooxybutyrate + NADH + H+ (R05681, EC 1.1.1.262). Catalysed by 4-hydroxythreonine-4-phosphate dehydrogenase: pdxA (BCAN_A0695).
5. 2-Amino-3-oxo-4-phosphonooxybutyrate => 3-Amino-2-oxopropyl phosphate. 2-Amino-3-oxo-4-phosphonooxybutyrate <=> 3-Amino-2-oxopropyl phosphate + CO2 (R07406, EC 1.1.1.262). Catalysed by 4-hydroxythreonine-4-phosphate dehydrogenase: pdxA.
6. 3-Amino-2-oxopropyl phosphate => Pyridoxine phosphate. 3-Amino-2-oxopropyl phosphate + 1-Deoxy-D-xylulose 5-phosphate <=> Pyridoxine phosphate + Orthophosphate + 2 H2O (R05838, EC 2.6.99.2). Catalysed by pyridoxine 5-phosphate synthase: pdxJ (BCAN_A1416).
7. Pyridoxine phosphate => Pyridoxal phosphate. Pyridoxine phosphate + Oxygen <=> Hydrogen peroxide + Pyridoxal phosphate (R00278, EC 1.4.3.5). Catalysed by pyridoxamine 5'-phosphate oxidase: pdxH (BCAN_A0421).

Further reactions:
- O-Phospho-4-hydroxy-L-threonine => 4-Hydroxy-L-threonine. O-Phospho-4-hydroxy-L-threonine + H2O <=> 4-Hydroxy-L-threonine + Orthophosphate (R05086, EC 4.2.3.1). Catalysed by threonine synthase: thrC (BCAN_A0491).
- Pyridoxal => Pyridoxal phosphate. ATP + Pyridoxal <=> ADP + Pyridoxal phosphate (R00174, EC 2.7.1.35). Catalysed by pyridoxine kinase: BCAN_A1867.
- Pyridoxine <=> Pyridoxal. Pyridoxine + Oxygen <=> Pyridoxal + Hydrogen peroxide (R01711, EC 1.4.3.5). Catalysed by pyridoxamine 5'-phosphate oxidase: pdxH.
- Pyridoxine => Pyridoxine phosphate. ATP + Pyridoxine <=> ADP + Pyridoxine phosphate (R01909, EC 2.7.1.35). Catalysed by pyridoxine kinase: BCAN_A1867.
- Pyridoxamine phosphate => Pyridoxal phosphate. Pyridoxamine phosphate + H2O + Oxygen <=> Pyridoxal phosphate + Ammonia + Hydrogen peroxide (R00277, EC 1.4.3.5). Catalysed by pyridoxamine 5'-phosphate oxidase: pdxH.
- Pyridoxamine <=> Pyridoxal. Pyridoxamine + H2O + Oxygen <=> Pyridoxal + Ammonia + Hydrogen peroxide (R01710, EC 1.4.3.5). Catalysed by pyridoxamine 5'-phosphate oxidase: pdxH.
- Pyridoxamine => Pyridoxamine phosphate. ATP + Pyridoxamine <=> ADP + Pyridoxamine phosphate (R02493, EC 2.7.1.35). Catalysed by pyridoxine kinase: BCAN_A1867.

Compounds on the reference map, across all species:
Pyridoxal phosphate; L-Glutamine; D-Ribose 5-phosphate; D-Glyceraldehyde 3-phosphate; Succinate semialdehyde; Pyridoxal; Glycolaldehyde; D-Erythrose 4-phosphate; Pyridoxine; Pyridoxamine; Pyridoxine phosphate; Pyridoxamine phosphate; 4-Pyridoxate; 4-Pyridoxolactone; 2-(Acetamidomethylene)succinate; 3-Hydroxy-2-methylpyridine-5-carboxylate; 4-Phospho-D-erythronate; 2-(Hydroxymethyl)-4-oxobutanoate; 3-Hydroxy-2-methylpyridine-4,5-dicarboxylate; 2-(Hydroxymethyl)-3-(acetamidomethylene)succinate; 3-Hydroxy-4-hydroxymethyl-2-methylpyridine-5-carboxylate; 2-Methyl-3-hydroxy-5-formylpyridine-4-carboxylate; Isopyridoxal; 5-Pyridoxolactone; 2-Oxo-3-hydroxy-4-phosphobutanoate; O-Phospho-4-hydroxy-L-threonine; 4-Hydroxy-L-threonine; 2-Amino-3-oxo-4-phosphonooxybutyrate; 3-Amino-2-oxopropyl phosphate

Related pathways:
- Glycolysis / Gluconeogenesis; Pentose phosphate pathway; Glyoxylate and dicarboxylate metabolism; Butanoate metabolism; Thiamine metabolism
